Organism: Streptococcus merionis. Proteins placed by automatic annotation (unreviewed entries).

Other members. Genes: sacA (SAMEA4412692_00101, A0A239SLJ9), scrB (SAMEA4412692_00245, A0A239SP05)

Pathway: sucrose metabolism (glycan biosynthesis) in Streptococcus merionis.
